Transport, Outer Membrane in Kitasatospora purpeofusca NRRL B 1817
Subsystem of EMBL GEMs Kitasatospora purpeofusca NRRL B 1817, a genome-scale metabolic model of Kitasatospora purpeofusca NRRL B 1817. It holds 16 reactions and 2 genes.
The model file names no subsystems; reactions are grouped by the subsystem or pathway that their identifiers have in BiGG, VMH, KEGG or MetaCyc, so a group may be only a fragment of its pathway.

1. Ketogluconate transport via diffusion  extracellular to periplasm (2DHGLCNtex)
   2-Dehydro-D-gluconate [extracellular space] <=> 2-Dehydro-D-gluconate [periplasm]

2. 3,4DHBZt2 (3_4DHBZt2)
   3,4-Dihydroxybenzoate [extracellular space] <=> 3,4-Dihydroxybenzoate [periplasm]

3. 4-hydroxybenzaldehyde transport via diffusion (extracellular to periplasm) (4HBALDtex)
   4-Hydroxybenzaldehyde [extracellular space] <=> 4-Hydroxybenzaldehyde [periplasm]

4. 4-Hydroxybenzoate transport (extracellular) (4HBZtex)
   4-Hydroxybenzoate [extracellular space] <=> 4-Hydroxybenzoate [periplasm]

5. Arsenate transporter (extracellular to periplasm) (ASO4tex)
   Arsenate [extracellular space] <=> Arsenate [periplasm]

6. Benzyl alcohol transport via diffusion (extraorganism to periplasm) (BZALCtex)
   Benzyl alcohol [periplasm] <=> Benzyl alcohol [extracellular space]

7. CHOLS LPAREN ex RPAREN (CHOLS_ex)
   Choline sulfate [extracellular space] <=> Choline sulfate [periplasm]

8. Deoxyadenosine transport via diffusion (extracellular to periplasm) (DADNtex)
   Deoxyadenosine [extracellular space] <=> Deoxyadenosine [periplasm]

9. Deoxycytidine transport via diffusion (extracellular to periplasm) (DCYTtex)
   Deoxycytidine [extracellular space] <=> Deoxycytidine [periplasm]

10. Hexadecenoate transport via facilitated irreversible diffusion (extracellular to periplasm) (HDCEAtexi)
   Hexadecenoate (n-C16:1) [extracellular space] => Hexadecenoate (n-C16:1) [periplasm]

11. 4-hydroxyphenylacetate transport via diffusion (extracellular to periplasm) (HPAtex)
   4-Hydroxyphenylacetate [extracellular space] <=> 4-Hydroxyphenylacetate [periplasm]
   Genes: WP_030394187.1 or WP_051756567.1

12. Inosine transport via diffusion (extracellular to periplasm) (INStex)
   Inosine [extracellular space] <=> Inosine [periplasm]

13. Protoheme transport irreversible out via diffusion (periplasm to extracellular) (PHEMEtiex)
   Protoheme [periplasm] => Protoheme [extracellular space]

14. Tetradecenoate transport via facilitated irreversible diffusion (extracellular to periplasm) (TTDCEAtexi)
   Tetradecenoate (n-C14:1) [extracellular space] => Tetradecenoate (n-C14:1) [periplasm]

15. Uridine transport via diffusion (extracellular to periplasm) (URItex)
   Uridine [extracellular space] <=> Uridine [periplasm]

16. Vanillin transport via diffusion  extracellular to periplasm (VANLNtex)
   Vanillin [extracellular space] <=> Vanillin [periplasm]

Genes: WP_030394187.1, WP_051756567.1